EMBL GEMs Altibacter lentus JL2010: Murein Recycling
Organism: Altibacter lentus JL2010
28 reactions and 11 genes.
The model file names no subsystems; reactions are grouped by the subsystem or pathway that their identifiers have in BiGG, VMH, KEGG or MetaCyc, so a group may be only a fragment of its pathway.

1. D-alanine-D-alanine dipeptidase (ALAALAD), EC 3.4.13.22
   D-Alanyl-D-alanine + H2O -> 2 D-Alanine  (cytosol)
   Genes: WP_034258332.1

2. L-alanyl-gamma-L-glutamate peptidase (LALGP), EC 3.4.13.18
   L-alanine-L-glutamate + H2O -> L-Alanine + L-Glutamate  (cytosol)
   Genes: WP_034258906.1

3. Murein D,D-endopeptidase (murein4px4px4p) (periplasm) (MDDEP4pp)
   H2O + Three disacharide linked murein units (tetrapeptide crosslinked tetrapeptide (A2pm->D-ala) & tetrapeptide corsslinked tetrapeptide (A2pm->D-ala)) (middle of chain) -> Three disacharide linked murein units (tetrapeptide crosslinked tetrapeptide (A2pm->D-ala), one uncrosslinked tetrapaptide) (middle of chain)  (periplasm)

4. Murein lytic transglycosylase (murein4px4p4p) (periplasm) (MLTGY4pp)
   Three disacharide linked murein units (tetrapeptide crosslinked tetrapeptide (A2pm->D-ala), one uncrosslinked tetrapaptide) (middle of chain) -> N-Acetyl-D-glucosamine(anhydrous)N-Acetylmuramyl-tetrapeptide + Two disacharide linked murein units, tetrapeptide corsslinked tetrapeptide (A2pm->D-ala) (middle of chain)  (periplasm)
   Genes: WP_034260085.1

5. N-Acetyl-D-glucosamine(anhydrous)N-Acetylmuramyl-tetrapeptide amidase (periplasm) (AGM4PApp)
   N-Acetyl-D-glucosamine(anhydrous)N-Acetylmuramyl-tetrapeptide + H2O -> L-alanine-D-glutamate-meso-2,6-diaminoheptanedioate-D-alanine + N-Acetyl-D-glucosamine(anhydrous)N-Acetylmuramic acid  (periplasm)
   Genes: WP_034258164.1

6. Tetrapeptide L,D-carboxypeptidase (periplasm) (4PCPpp)
   L-alanine-D-glutamate-meso-2,6-diaminoheptanedioate-D-alanine + H2O -> L-alanine-D-glutamate-meso-2,6-diaminoheptanedioate + D-Alanine  (periplasm)

7. Tripeptide (LalaDgluMdap) transport via ABC system (periplasm) (3PEPTabcpp)
   ATP [cytosol] + H2O [cytosol] + L-alanine-D-glutamate-meso-2,6-diaminoheptanedioate [periplasm] -> L-alanine-D-glutamate-meso-2,6-diaminoheptanedioate [cytosol] + ADP [cytosol] + H+ [cytosol] + Phosphate [cytosol]

8. UDP-N-acetylmuramate:L-alanyl-gamma-D-glutamyl-meso-diaminopimelate ligase (UM3PL)
   L-alanine-D-glutamate-meso-2,6-diaminoheptanedioate + ATP + UDP-N-acetylmuramate -> ADP + H+ + Phosphate + UDP-N-acetylmuramoyl-L-alanyl-D-gamma-glutamyl-meso-2,6-diaminopimelate  (cytosol)

9. GlcNAc-anhMurNAc tetrapeptide transport in via proton symport (periplasm) (AGM4Pt2pp)
   N-Acetyl-D-glucosamine(anhydrous)N-Acetylmuramyl-tetrapeptide [periplasm] + H+ [periplasm] -> N-Acetyl-D-glucosamine(anhydrous)N-Acetylmuramyl-tetrapeptide [cytosol] + H+ [cytosol]

10. N-Acetyl-D-glucosamine(anhydrous)N-Acetylmuramyl-tetrapeptide amidase (AGM4PA)
   N-Acetyl-D-glucosamine(anhydrous)N-Acetylmuramyl-tetrapeptide + H2O -> L-alanine-D-glutamate-meso-2,6-diaminoheptanedioate-D-alanine + N-Acetyl-D-glucosamine(anhydrous)N-Acetylmuramic acid  (cytosol)
   Genes: WP_034258164.1

11. Tetrapeptide L,D-carboxypeptidase (4PCP)
   L-alanine-D-glutamate-meso-2,6-diaminoheptanedioate-D-alanine + H2O -> L-alanine-D-glutamate-meso-2,6-diaminoheptanedioate + D-Alanine  (cytosol)
   Genes: WP_034259865.1

12. N-Acetyl-D-glucosamine(anhydrous)N-Acetylmuramyl beta -1,4-N-acetylglucosaminidase (AGMH)
   N-Acetyl-D-glucosamine(anhydrous)N-Acetylmuramic acid + H2O -> N-Acetyl-D-glucosamine + 1,6-anhydrous-N-Acetylmuramate  (cytosol)
   Genes: WP_034258175.1

13. N-acetylglucosamine kinase (ACGAMK), EC 2.7.1.59
   N-Acetyl-D-glucosamine + ATP -> N-Acetyl-D-glucosamine 6-phosphate + ADP + H+  (cytosol)

14. 1,6-anhydrous-N-Acetylmuramate kinase (ANHMK)
   1,6-anhydrous-N-Acetylmuramate + ATP + H2O -> N-acetylmuramate 6-phosphate + ADP + H+  (cytosol)
   Genes: WP_034259403.1

15. N-Acetyl-D-glucosamine(anhydrous)N-Acetylmuramyl-tetrapeptide L,D-carboxypeptidase (AGM4PCP)
   N-Acetyl-D-glucosamine(anhydrous)N-Acetylmuramyl-tetrapeptide + H2O -> D-Alanine + N-Acetyl-D-glucosamine(anhydrous)N-Acetylmuramyl-tripeptide  (cytosol)
   Genes: WP_034259865.1

16. N-Acetyl-D-glucosamine(anhydrous)N-Acetylmuramyl-tripeptide amidase (AGM3PA)
   N-Acetyl-D-glucosamine(anhydrous)N-Acetylmuramyl-tripeptide + H2O -> L-alanine-D-glutamate-meso-2,6-diaminoheptanedioate + N-Acetyl-D-glucosamine(anhydrous)N-Acetylmuramic acid  (cytosol)
   Genes: WP_034258164.1

17. N-Acetyl-D-glucosamine(anhydrous)N-Acetylmuramyl-tripeptide beta -1,4-N-acetylglucosaminidase (AGM3PH)
   N-Acetyl-D-glucosamine(anhydrous)N-Acetylmuramyl-tripeptide + H2O -> N-Acetyl-D-glucosamine + 1,6-anhydrous-N-Acetylmuramyl-tripeptide  (cytosol)
   Genes: WP_034258175.1

18. Anhydrous-N-Acetylmuramyl-tripeptide amidase (AM3PA)
   1,6-anhydrous-N-Acetylmuramyl-tripeptide + H2O -> L-alanine-D-glutamate-meso-2,6-diaminoheptanedioate + 1,6-anhydrous-N-Acetylmuramate  (cytosol)
   Genes: WP_034258164.1

19. N-Acetyl-D-glucosamine(anhydrous)N-Acetylmuramyl-tetrapeptide beta -1,4-N-acetylglucosaminidase (AGM4PH)
   N-Acetyl-D-glucosamine(anhydrous)N-Acetylmuramyl-tetrapeptide + H2O -> N-Acetyl-D-glucosamine + 1,6-anhydrous-N-Acetylmuramyl-tetrapeptide  (cytosol)
   Genes: WP_034258175.1

20. Anhydrous-N-Acetylmuramyl-tetrapeptide amidase (AM4PA)
   1,6-anhydrous-N-Acetylmuramyl-tetrapeptide + H2O -> L-alanine-D-glutamate-meso-2,6-diaminoheptanedioate-D-alanine + 1,6-anhydrous-N-Acetylmuramate  (cytosol)
   Genes: WP_034258164.1

21. Anhydrous-N-Acetylmuramyl-tetrapeptide L,D-carboxypeptidase (AM4PCP)
   1,6-anhydrous-N-Acetylmuramyl-tetrapeptide + H2O -> D-Alanine + 1,6-anhydrous-N-Acetylmuramyl-tripeptide  (cytosol)
   Genes: WP_034259865.1

22. Murein D,D-endopeptidase (murein4px4p) (periplasm) (MDDEP1pp)
   H2O + Two disacharide linked murein units, tetrapeptide corsslinked tetrapeptide (A2pm->D-ala) (middle of chain) -> Two linked disacharide tetrapeptide murein units (uncrosslinked, middle of chain)  (periplasm)

23. Murein lytic transglycosylase (murein4p4p) (periplasm) (MLTGY1pp)
   Two linked disacharide tetrapeptide murein units (uncrosslinked, middle of chain) -> 2 N-Acetyl-D-glucosamine(anhydrous)N-Acetylmuramyl-tetrapeptide  (periplasm)
   Genes: WP_034260085.1

24. Murein L,D-endopeptidase (murein3px3p) (periplasm) (MLDEP1pp)
   H2O + Two disacharide linked murein units, tripeptide crosslinked tripeptide (A2pm->A2pm) (middle of chain) -> Two linked disacharide tripeptide murein units (uncrosslinked, middle of chain)  (periplasm)
   Genes: WP_034257860.1 or WP_034260135.1 or WP_034261106.1 or WP_034261301.1

25. Murein lytic transglycosylase (murein3p3p) (periplasm) (MLTGY3pp)
   Two linked disacharide tripeptide murein units (uncrosslinked, middle of chain) -> 2 N-Acetyl-D-glucosamine(anhydrous)N-Acetylmuramyl-tripeptide  (periplasm)
   Genes: WP_034260085.1

26. N-Acetyl-D-glucosamine(anhydrous)N-Acetylmuramyl-tripeptide amidase (periplasm) (AGM3PApp)
   N-Acetyl-D-glucosamine(anhydrous)N-Acetylmuramyl-tripeptide + H2O -> L-alanine-D-glutamate-meso-2,6-diaminoheptanedioate + N-Acetyl-D-glucosamine(anhydrous)N-Acetylmuramic acid  (periplasm)
   Genes: WP_034258164.1

27. Murein L,D-endopeptidase (murein5px3p) (periplasm) (MLDEP2pp)
   H2O + Two disacharide linked murein units, pentapeptide corsslinked tripeptide (A2pm->A2pm) (middle of chain) -> Two linked disacharide pentapeptide and tripeptide murein units (uncrosslinked, middle of chain)  (periplasm)
   Genes: WP_034257860.1 or WP_034260135.1 or WP_034261106.1 or WP_034261301.1

28. Murein lytic transglycosylase (murein4p3p) (periplasm) (MLTGY2pp)
   Two linked disacharide tetrapeptide and tripeptide murein units (uncrosslinked, middle of chain) -> N-Acetyl-D-glucosamine(anhydrous)N-Acetylmuramyl-tripeptide + N-Acetyl-D-glucosamine(anhydrous)N-Acetylmuramyl-tetrapeptide  (periplasm)
   Genes: WP_034260085.1

Genes: WP_034259865.1, WP_034258164.1, WP_034258175.1, WP_034258332.1, WP_034259403.1, WP_034258906.1, WP_034257860.1, WP_034260135.1, WP_034261106.1, WP_034261301.1, WP_034260085.1